Glycosylphosphatidylinositol-anchor biosynthesis in Heterotrigona itama

Class: Glycolipid biosynthesis. Proteins placed by automatic annotation (unreviewed entries).

Other members. Genes: MHI_LOCUS538302 (A0A6V7H744), MHI_LOCUS474627 (A0A6V7H7A9), MHI_LOCUS788966 (A0A6V7HCW2), MHI_LOCUS787737 (A0A6V7HD94), MHI_LOCUS820259 (A0A6V7HF14), MHI_LOCUS979708 (A0A6V7HJB0), MHI_LOCUS967547 (A0A6V7HJN7)
